Protoporphyrin-IX biosynthesis in Candidatus Entotheonella gemina

Class: Porphyrin-containing compound metabolism. Proteins placed by automatic annotation (unreviewed entries).

Sub-pathway: coproporphyrinogen-III from 5-aminolevulinate
Step 1 of 4: porphobilinogen synthase (EC 4.2.1.24). Genes: ETSY2_20785 (W4M6J0)
  2 5-aminolevulinate = porphobilinogen + 2 H2O + H(+) [RHEA:24064]
Step 4 of 4: uroporphyrinogen decarboxylase (EC 4.1.1.37). Genes: hemE (ETSY2_32815, W4M1Y8)
  uroporphyrinogen III + 4 H(+) = coproporphyrinogen III + 4 CO2 [RHEA:19865]
